Pathway: D-Amino acid metabolism - Rickettsia slovaca D-CWPP
KEGG pathway rsw00470
Organism: Rickettsia slovaca D-CWPP (Prokaryotes > Bacteria > Alphaproteobacteria > Rickettsia)
The steps and any description are KEGG's general ones. This genome's genes are matched to them by orthology.
Class: Metabolism > Metabolism of other amino acids

Reactions
  L-Alanine <=> D-Alanine (R00401, EC 5.1.1.1). Catalysed by alanine racemase: alr (MC3_00750).
  D-Alanine => D-Alanyl-D-alanine. ATP + 2 D-Alanine <=> ADP + Orthophosphate + D-Alanyl-D-alanine (R01150, EC 6.3.2.4). Catalysed by D-alanine-D-alanine ligase: ddl (MC3_01920).
  D-Glutamate => UDP-N-acetylmuramoyl-L-alanyl-D-glutamate. ATP + UDP-N-acetylmuramoyl-L-alanine + D-Glutamate <=> ADP + Orthophosphate + UDP-N-acetylmuramoyl-L-alanyl-D-glutamate (R02783, EC 6.3.2.9). Catalysed by UDP-N-acetylmuramoylalanine--D-glutamate ligase: murD (MC3_03165).
  LL-2,6-Diaminoheptanedioate <=> meso-2,6-Diaminoheptanedioate (R02735, EC 5.1.1.7). Catalysed by diaminopimelate epimerase: dapF (MC3_03260).
